Haecon_GEMv0.0 (haecon-GEM): Drug metabolism (part 1 of 3)
Organism: Haemonchus contortus
465 reactions and 16 genes.

reaction | equation | compartment | EC | gene rule | PMID
MAR12336: uptake of 1-OH-midazolam-glucuronide into hepatocytes | 1'-OH-midazolam-glucuronide [extracellular] ⇌ 1'-OH-midazolam-glucuronide [cytosol] | several | - | - | 17498391
MAR12883: 1HMDGLUCitr | 1'-OH-midazolam-glucuronide [endoplasmic reticulum] ⇌ 1'-OH-midazolam-glucuronide [cytosol] | several | - | - | -
MAR12371: beta oxidation of 3-S-hydroxy-pravastatin-CoA to tatranor-CoA derivative in hepatocytes, mitochondria | 2 CoA + 2 FAD + 2 H2O + 2 NAD+ + 3'-S-hydroxy-pravastatin-CoA → 2 acetyl-CoA + 2 FADH2 + 2 H+ + 2 NADH + O2 + 3'-S-hydroxy-pravastatin-tetranor-CoA | mitochondria | 1.3.99.-, 4.2.1.17, 1.1.1.211, 2.3.1.16 | V3C99_002456 or V3C99_005832 or V3C99_013637 | 1680649
MAR12897: 3HPVSTETCOAitm | 3'-S-hydroxy-pravastatin-tetranor-CoA [mitochondria] ⇌ 3'-S-hydroxy-pravastatin-tetranor-CoA [cytosol] | several | - | - | -
MAR12898: 3HPVSTETCOAitx | 3'-S-hydroxy-pravastatin-tetranor-CoA [peroxisome] ⇌ 3'-S-hydroxy-pravastatin-tetranor-CoA [cytosol] | several | - | - | -
MAR12992: 3HPVSTEThc | H2O + 3'-S-hydroxy-pravastatin-tetranor-CoA → CoA + H+ + 3'-S-hydroxy-pravastatin-tetranor | cytosol | - | - | -
MAR12373: efflux of 3-S-hydroxy-pravastatin-tetranor into bile | ATP [cytosol] + H2O [cytosol] + 3'-S-hydroxy-pravastatin-tetranor [cytosol] → ADP [cytosol] + H+ [cytosol] + Pi [cytosol] + 3'-S-hydroxy-pravastatin-tetranor [extracellular] | several | - | V3C99_017265 | 16714062, 17177112
MAR12374: exit of 3-S-hydroxy-pravastatin-tetranor into hepatic vein | 3'-S-hydroxy-pravastatin-tetranor [cytosol] ⇌ 3'-S-hydroxy-pravastatin-tetranor [extracellular] | several | - | - | 1680649, 11192473, 9804052, 16714062, 18563955
MAR12386: formation of 3-methoxy-acetaminophen in hepatocytes | SAM + 3-hydroxy-acetaminophen → H+ + SAH + 3-methoxy-acetaminophen | cytosol | - | - | 6705983, 3936286, 12418493
MAR12836: sulphation of 3-methoxy-acetaminophen in hepatocytes | PAPS + SAH + 3-methoxy-acetaminophen → PAP + SAM + sulphate-conjugate-3-methoxy-acetaminophen | cytosol | - | - | 1026559, 11215692
MAR13006: PAPitr | PAP [endoplasmic reticulum] ⇌ PAP [cytosol] | several | - | - | -
MAR12837: efflux of sulphate-conjugate-3-methoxy-acetaminophen into hepatic vein | ATP [cytosol] + H2O [cytosol] + sulphate-conjugate-3-methoxy-acetaminophen [cytosol] → ADP [cytosol] + H+ [cytosol] + Pi [cytosol] + sulphate-conjugate-3-methoxy-acetaminophen [extracellular] | several | - | - | 1026559, 11215692
MAR12901: 3MEACMPitr | 3-methoxy-acetaminophen [cytosol] ⇌ 3-methoxy-acetaminophen [endoplasmic reticulum] | several | - | - | -
MAR12388: efflux of 3-OH-acetaminophen into hepatic vein | ATP [cytosol] + H2O [cytosol] + 3-hydroxy-acetaminophen [cytosol] → ADP [cytosol] + H+ [cytosol] + Pi [cytosol] + 3-hydroxy-acetaminophen [extracellular] | several | - | - | 1026559, 11215692
MAR12412: glucuronidation of 5-hydroxy-fluvastatin | UDP-glucuronate + 5-hydroxy-fluvastatin → H+ + UDP + 5-hydroxy-fluvastatin-glucuronide | endoplasmic reticulum | - | - | 8104114
MAR12911: 5OHFVSGLUitr | 5-hydroxy-fluvastatin-glucuronide [cytosol] ⇌ 5-hydroxy-fluvastatin-glucuronide [endoplasmic reticulum] | several | - | - | -
MAR12413: exit of 5-hydroxy-fluvastatin-glucuronide into hepatic vein for excretion in urine | 5-hydroxy-fluvastatin-glucuronide [cytosol] ⇌ 5-hydroxy-fluvastatin-glucuronide [extracellular] | several | - | - | 8104114, 11368292
MAR12421: glucuronidation of 6-beta-OH-gliclazide-glucuronide in hepatocytes | UDP-glucuronate + 6-beta-OH-gliclazide → H+ + UDP + 6-beta-OH-gliclazide-glucuronide | endoplasmic reticulum | - | - | 3984386
MAR12913: 6BHGLZGLCitr | 6-beta-OH-gliclazide-glucuronide [endoplasmic reticulum] ⇌ 6-beta-OH-gliclazide-glucuronide [cytosol] | several | - | - | -
MAR12420: excretion of 6-beta-OH-gliclazide-glucuronide into bile | ATP [cytosol] + H2O [cytosol] + 6-beta-OH-gliclazide-glucuronide [cytosol] → ADP [cytosol] + H+ [cytosol] + Pi [cytosol] + 6-beta-OH-gliclazide-glucuronide [extracellular] | several | - | - | 1794262
MAR12422: excretion of 6-beta-OH-gliclazide-glucuronide into hepatic vein | 6-beta-OH-gliclazide-glucuronide [cytosol] ⇌ 6-beta-OH-gliclazide-glucuronide [extracellular] | several | - | - | 8825191
MAR12425: conversion of 6-beta-carboxy simvastatin lactone to acid form | H2O + 6'-beta-carboxy-simvastatin-lactone form → H+ + 6'-beta-carboxy-simvastatin-acid form | cytosol | 3.1.1.2 | V3C99_006365 | 1976071, 9321523
MAR12426: efflux of 6-beta-carboxy-simvastatin-acid form into bile | ATP [cytosol] + H2O [cytosol] + 6'-beta-carboxy-simvastatin-acid form [cytosol] → ADP [cytosol] + H+ [cytosol] + Pi [cytosol] + 6'-beta-carboxy-simvastatin-acid form [extracellular] | several | - | - | 19482594, 16321621, 15497697
MAR12433: uptake of 6-beta-hydroxy-lovastatin by hepatocytes | 6'-beta-hydroxy-lovastatin lactone form [extracellular] ⇌ 6'-beta-hydroxy-lovastatin lactone form [cytosol] | several | - | - | 16714062, 19785645
MAR12432: conversion of lactone form of 6-beta-hydroxy-lovastatin to acid form | H2O + 6'-beta-hydroxy-lovastatin lactone form → H+ + 6'-beta-hydroxy-lovastatin-acid form | cytosol | 3.1.1.2 | V3C99_006365 | 7905377
MAR12753: acid catalyzed rearrangement of 6-beta-hydroxy-lovastatin-acid form | 6'-beta-hydroxy-lovastatin-acid form → 3'-hydroxy-iso-delta-4',5'-hydroxy acid form of lovastatin | cytosol | - | - | 7905377
MAR12754: release of 3-hydroxy-iso-delta-4,5-hydroxy acid form of lovastatin into bile | ATP [cytosol] + H2O [cytosol] + 3'-hydroxy-iso-delta-4',5'-hydroxy acid form of lovastatin [cytosol] → ADP [cytosol] + H+ [cytosol] + Pi [cytosol] + 3'-hydroxy-iso-delta-4',5'-hydroxy acid form of lovastatin [extracellular] | several | - | V3C99_006669 | -
MAR12916: 6HLVSTACIDitr | 6'-beta-hydroxy-lovastatin-acid form [endoplasmic reticulum] ⇌ 6'-beta-hydroxy-lovastatin-acid form [cytosol] | several | - | - | -
MAR12915: 6HLVSTitr | 6'-beta-hydroxy-lovastatin lactone form [endoplasmic reticulum] ⇌ 6'-beta-hydroxy-lovastatin lactone form [cytosol] | several | - | - | -
MAR12434: conversion of 6-beta-hydroxy-methyl simvastatin lactone to acid form | H2O + 6'-beta-hydroxy-methyl-simvastatin-lactone form → H+ + 6'-beta-hydroxy-methyl-simvastatin-acid form | cytosol | 3.1.1.2 | V3C99_006365 | 1976071, 9321523
MAR12435: efflux of 6-beta-hydroxy-methyl-simvastatin-acid into bile | ATP [cytosol] + H2O [cytosol] + 6'-beta-hydroxy-methyl-simvastatin-acid form [cytosol] → ADP [cytosol] + H+ [cytosol] + Pi [cytosol] + 6'-beta-hydroxy-methyl-simvastatin-acid form [extracellular] | several | - | - | 19482594, 16321621, 15497697
MAR12442: uptake of 6-exomethylene-lovastatin by hepatocytes | 6'-exomethylene-lovastatin lactone form [extracellular] ⇌ 6'-exomethylene-lovastatin lactone form [cytosol] | several | - | - | 16714062, 19785645
MAR12440: conversion of lactone form of 6-exomethylene-lovastatin to acid form | H2O + 6'-exomethylene-lovastatin lactone form → H+ + 6'-exomethylene-lovastatin-acid form | cytosol | 3.1.1.2 | V3C99_006365 | 9929499, 15772423, 1929403
MAR12441: release of 6-exomethylene-lovastatin-acid form into bile | ATP [cytosol] + H2O [cytosol] + 6'-exomethylene-lovastatin-acid form [cytosol] → ADP [cytosol] + H+ [cytosol] + Pi [cytosol] + 6'-exomethylene-lovastatin-acid form [extracellular] | several | - | V3C99_006669 | -
MAR12919: 6MELVACIDitr | 6'-exomethylene-lovastatin-acid form [endoplasmic reticulum] ⇌ 6'-exomethylene-lovastatin-acid form [cytosol] | several | - | - | -
MAR12920: 6MELVSTitr | 6'-exomethylene-lovastatin lactone form [endoplasmic reticulum] ⇌ 6'-exomethylene-lovastatin lactone form [cytosol] | several | - | - | -
MAR12444: glucuronidation of 6-hydroxy-fluvastatin | UDP-glucuronate + 5-hydroxy-fluvastatin → H+ + UDP + 6-hydroxy-fluvastatin-glucuronide | endoplasmic reticulum | - | - | 8104114
MAR12922: 6OHFVSGLUitr | 6-hydroxy-fluvastatin-glucuronide [cytosol] ⇌ 6-hydroxy-fluvastatin-glucuronide [endoplasmic reticulum] | several | - | - | -
MAR12445: exit of 6-hydroxy-fluvastatin-glucuronide into hepatic vein for excretion in urine | 6-hydroxy-fluvastatin-glucuronide [cytosol] ⇌ 6-hydroxy-fluvastatin-glucuronide [extracellular] | several | - | - | 8104114, 11368292
MAR12447: efflux of 6-hydroxy-fluvastatin into bile for excretion into faeces | ATP [cytosol] + H2O [cytosol] + 6-hydroxy-fluvastatin [cytosol] → ADP [cytosol] + H+ [cytosol] + Pi [cytosol] + 6-hydroxy-fluvastatin [extracellular] | several | - | - | 16046661, 16026004, 11368292
MAR12453: glucuronidation of 7-beta-OH-gliclazide-glucuronide in hepatocytes | UDP-glucuronate + 7-beta-OH-gliclazide → H+ + UDP + 7-beta-OH-gliclazide-glucuronide | endoplasmic reticulum | - | - | 3984386
MAR12924: 7BHGLZGLCitr | 7-beta-OH-gliclazide-glucuronide [endoplasmic reticulum] ⇌ 7-beta-OH-gliclazide-glucuronide [cytosol] | several | - | - | -
MAR12452: excretion of 7-beta-OH-gliclazide-glucuronide into bile | ATP [cytosol] + H2O [cytosol] + 7-beta-OH-gliclazide-glucuronide [cytosol] → ADP [cytosol] + H+ [cytosol] + Pi [cytosol] + 7-beta-OH-gliclazide-glucuronide [extracellular] | several | - | - | 1794262
MAR12454: excretion of 7-beta-OH-gliclazide-glucuronide into hepatic vein | 7-beta-OH-gliclazide-glucuronide [cytosol] ⇌ 7-beta-OH-gliclazide-glucuronide [extracellular] | several | - | - | 8825191
MAR12460: uptake of allopurinol by the enterocytes | H+ [extracellular] + allopurinol [extracellular] → H+ [cytosol] + allopurinol [cytosol] | several | - | V3C99_013328 | 17655371
MAR12472: oxidation of allopurinol to oxypurinol in hepatocytes | H2O + O2 + allopurinol → H2O2 + oxypurinol | cytosol | 1.17.3.2, 1.2.3.1 | V3C99_007776 | 17655371
MAR12802: conjugation of oxypurinol to oxypurinol-1-riboside | oxypurinol + udp-ribose → H+ + UDP + oxypurinol-1-riboside | cytosol | - | - | 17655371
MAR12804: release of oxypurinol-1-riboside into hepatic vein | oxypurinol-1-riboside [cytosol] ⇌ oxypurinol-1-riboside [extracellular] | several | - | - | 17655371
MAR12803: conjugation of oxypurinol to oxypurinol-7-riboside | oxypurinol + udp-ribose → H+ + UDP + oxypurinol-7-riboside | cytosol | - | - | 17655371
MAR12805: release of oxypurinol-7-riboside into hepatic vein | oxypurinol-7-riboside [cytosol] ⇌ oxypurinol-7-riboside [extracellular] | several | - | - | 17655371
MAR12807: release of oxypurinol into portal blood | H+ [cytosol] + oxypurinol [cytosol] ⇌ H+ [extracellular] + oxypurinol [extracellular] | several | - | - | 17655371
MAR12471: uptake of allopurinol by the enterocytes | Na+ [extracellular] + allopurinol [extracellular] → Na+ [cytosol] + allopurinol [cytosol] | several | - | V3C99_013328 | 14625347, 17722647
MAR12475: oxidation of AM9 to AM19 (cyclosporine) in hepatocytes | H+ + NADPH + O2 + AM9 (cyclosporine) → H2O + NADP+ + AM19 (cyclosporine) | endoplasmic reticulum | - | - | 8361996, 2568911, 10503812
MAR12928: AM19CSitr | AM19 (cyclosporine) [endoplasmic reticulum] ⇌ AM19 (cyclosporine) [cytosol] | several | - | - | -
MAR12476: efflux of AM19-cyclosporine into bile | ATP [cytosol] + H2O [cytosol] + AM19 (cyclosporine) [cytosol] → ADP [cytosol] + H+ [cytosol] + Pi [cytosol] + AM19 (cyclosporine) [extracellular] | several | - | - | 8361996, 8595701, 3276417, 1788988
MAR12524: efflux of AM19-cyclosporine into hepatic vein | AM19 (cyclosporine) [cytosol] ⇌ AM19 (cyclosporine) [extracellular] | several | - | - | 8361996, 8595701, 3276417, 1788988
MAR12480: efflux of AM1Ac-cyclosporine into hepatic vein | AM1Ac (cyclosporine) [cytosol] ⇌ AM1Ac (cyclosporine) [extracellular] | several | - | - | 1788988, 8361996, 8595701, 3276417
MAR12496: efflux of AM1c-glucuronide into bile | ATP [cytosol] + H2O [cytosol] + AM1c-glucuronide (cyclosporine) [cytosol] → ADP [cytosol] + H+ [cytosol] + Pi [cytosol] + AM1c-glucuronide (cyclosporine) [extracellular] | several | - | - | 8361996, 8595701, 3276417, 1788988
MAR12512: spontaneous conversion of atorvastatin ether glucuronide (G1) to atorvastatin-acid | 2 H2O + atorvastatin-ether-glucuronide -G1 → 2 glucuronate + atorvastatin-acid | endoplasmic reticulum | - | - | 17470524
MAR13009: ATVACIDitr | atorvastatin-acid [cytosol] ⇌ atorvastatin-acid [endoplasmic reticulum] | several | - | - | -
MAR12519: spontaneous conversion of glucuronide (G2) to lactone form of atorvastatin | atorvastatin-acyl-glucuronide / G2 → glucuronate + atorvastatin-lactone | endoplasmic reticulum | - | - | 17470524
MAR13010: ATVLACitr | atorvastatin-lactone [cytosol] ⇌ atorvastatin-lactone [endoplasmic reticulum] | several | - | - | -
MAR12521: spontaneous conversion of atorvastain lactone ether glucuronide (G3) to atorvastatin-lactone in hepatocytes | H2O + atorvastatin-lactone-ether-glucuronide / G3 → glucuronate + atorvastatin-lactone | endoplasmic reticulum | - | - | 17470524
MAR12526: release of S-carboxy ibuprofen glucuronide into hepatic vein | S-carboxy ibuprofen glucuronide [cytosol] ⇌ S-carboxy ibuprofen glucuronide [extracellular] | several | - | - | 9515184
MAR12527: release of R-carboxy ibuprofen into hepatic vein | R-carboxy ibuprofen [cytosol] ⇌ R-carboxy ibuprofen [extracellular] | several | - | - | 9515184
MAR12529: release of S-carboxy ibuprofen into hepatic vein | S-carboxy ibuprofen [cytosol] ⇌ S-carboxy ibuprofen [extracellular] | several | - | - | 9515184
MAR12531: oxidation of methyl-hydroxy-gliclazide to carboxy-gliclazide in hepatocytes | O2 + Methyl-hydroxy-gliclazide → H+ + H2O + carboxy-gliclazide | endoplasmic reticulum | - | - | 18204476, 1794262, 17517049, 8825191, 3984386
MAR12938: CRGLZitr | carboxy-gliclazide [endoplasmic reticulum] ⇌ carboxy-gliclazide [cytosol] | several | - | - | -
MAR12530: excretion of carboxy-gliclazide into bile | ATP [cytosol] + H2O [cytosol] + carboxy-gliclazide [cytosol] → ADP [cytosol] + H+ [cytosol] + Pi [cytosol] + carboxy-gliclazide [extracellular] | several | - | - | 1794262
MAR12532: excretion of carboxy-gliclazide into hepatic vein | carboxy-gliclazide [cytosol] ⇌ carboxy-gliclazide [extracellular] | several | - | - | 8825191
MAR12540: beta-glucuronidase of cerivastatin-M1-glucuronide to M1 form | H2O + cerivastatin-M1-glucuronide → glucuronate + cerivastatin-M1 | endoplasmic reticulum | 3.2.1.31 | V3C99_003803 | 9172950, 11950779, 15801541
MAR12542: spontaneous conversion of glucuronide to cerivastatin-M22 in hepatocytes | SAM + cerivastatin-M1-glucuronide → glucuronate + H+ + SAH + cerivastatin-M22 | endoplasmic reticulum | - | - | 9172950, 11950779, 15801541
MAR12940: CRVSM22itr | cerivastatin-M22 [endoplasmic reticulum] ⇌ cerivastatin-M22 [cytosol] | several | - | - | -
MAR12538: de-lactonization of cerivastatin-M22 to cerivastatin-M1 in hepatocytes | H+ + H2O + SAH + cerivastatin-M22 → SAM + cerivastatin-M1 | cytosol | - | - | 9172950, 11950779, 15801541
MAR12534: exit of cerivastatin-M1 into hepatic vein | cerivastatin-M1 [cytosol] ⇌ cerivastatin-M1 [extracellular] | several | - | - | 10976657
MAR12544: beta-glucuronidase of cerivastatin-M23-glucuronide to M23 form | H2O + cerivastatin-M23-glucuronide → glucuronate + cerivastatin-M23 | endoplasmic reticulum | 3.2.1.31 | V3C99_003803 | 9172950, 11950779, 15801541
MAR12549: spontaneous conversion of glucuronide to cerivastatin-M31 in hepatocytes | SAM + cerivastatin-M23-glucuronide → glucuronate + H+ + SAH + cerivastatin-M31 | endoplasmic reticulum | - | - | 9172950, 11950779, 15801541
MAR12942: CRVSM31itr | cerivastatin-M31 [cytosol] ⇌ cerivastatin-M31 [endoplasmic reticulum] | several | - | - | -
MAR12561: de-lactonization of cerivastatin-M31 to cerivastatin-M23 in hepatocytes | H+ + H2O + SAH + cerivastatin-M31 → SAM + cerivastatin-M23 | cytosol | - | - | 9172950, 11950779, 15801541
MAR12546: exit of cerivastatin-M23 into hepatic vein | cerivastatin-M23 [cytosol] ⇌ cerivastatin-M23 [extracellular] | several | - | - | 10976657
MAR12563: exit of deoxy-fluvastatin-dinor into hepatic vein for excretion in urine | deoxy-fluvastatin-dinor [cytosol] ⇌ deoxy-fluvastatin-dinor [extracellular] | several | - | - | 8104114, 11368292
MAR12565: efflux of N-desisopropyl-fluvastatin into bile for excretion into faeces | ATP [cytosol] + H2O [cytosol] + N-desisopropyl-fluvastatin [cytosol] → ADP [cytosol] + H+ [cytosol] + Pi [cytosol] + N-desisopropyl-fluvastatin [extracellular] | several | - | - | 16046661, 16026004, 11368292
MAR12573: efflux of 31-O-Desmethyl,19-Hydroxy,37, 39-Epoxy-tacrolimus into bile | ATP [cytosol] + H2O [cytosol] + 31-O-Desmethyl,19-Hydroxy,37, 39-Epoxy-tacrolimus [cytosol] → ADP [cytosol] + H+ [cytosol] + Pi [cytosol] + 31-O-Desmethyl,19-Hydroxy,37, 39-Epoxy-tacrolimus [extracellular] | several | - | - | 10348790, 17965516, 12190331, 7534100
MAR12574: exit of 31-O-Desmethyl,19-Hydroxy,37, 39-Epoxy-tacrolimus into hepatic vein | 31-O-Desmethyl,19-Hydroxy,37, 39-Epoxy-tacrolimus [cytosol] → 31-O-Desmethyl,19-Hydroxy,37, 39-Epoxy-tacrolimus [extracellular] | several | - | - | 10348790, 17965516, 12190331, 7534100
MAR12722: exit of des-isopropyl-dihydro-fluvastatin-tetranor-glucuronide into hepatic vein for excretion in urine | des-isopropyl-dihydro-fluvastatin-tetranor-glucuronide [cytosol] ⇌ des-isopropyl-dihydro-fluvastatin-tetranor-glucuronide [extracellular] | several | - | - | 8104114, 11368292
MAR12723: exit of des-isopropyl-dihydro-fluvastatin-tetranor into hepatic vein for excretion in urine | des-isopropyl-dihydro-fluvastatin-tetranor [cytosol] ⇌ des-isopropyl-dihydro-fluvastatin-tetranor [extracellular] | several | - | - | 8104114, 11368292
MAR12725: efflux of fluvastatin into bile for excretion into faeces | ATP [cytosol] + H2O [cytosol] + fluvastatin [cytosol] → ADP [cytosol] + H+ [cytosol] + Pi [cytosol] + fluvastatin [extracellular] | several | - | - | 16046661, 16026004, 11368292
MAR12726: efflux of fluvastatin from enterocytes into portal blood | fluvastatin [cytosol] ⇌ fluvastatin [extracellular] | several | - | - | 11368292
MAR12729: efflux of glucuronide-conjugate of 3-methoxy-acetaminophen into hepatic vein | ATP [cytosol] + H2O [cytosol] + glucuronide-conjugate of 3-methoxy-acetaminophen [cytosol] → ADP [cytosol] + H+ [cytosol] + Pi [cytosol] + glucuronide-conjugate of 3-methoxy-acetaminophen [extracellular] | several | - | - | 1026559, 11215692
MAR12733: efflux of glucuronide-thiomethyl-acetaminophen conjugate into hepatic vein | ATP [cytosol] + H2O [cytosol] + glucuronide-thiomethyl-acetaminophen conjugate [cytosol] → ADP [cytosol] + H+ [cytosol] + Pi [cytosol] + glucuronide-thiomethyl-acetaminophen conjugate [extracellular] | several | - | - | 1026559, 11215692
MAR12742: uptake of ibuprofen-R into hepatocytes | urate [cytosol] + ibuprofen-R [extracellular] ⇌ urate [extracellular] + ibuprofen-R [cytosol] | several | - | - | 9918568, 21389119, 10462545, 18309312, 12883891
MAR12751: uptake of ibuprofen-S into hepatocytes | urate [cytosol] + ibuprofen-S [extracellular] ⇌ urate [extracellular] + ibuprofen-S [cytosol] | several | - | - | 9918568, 21389119, 10462545, 18309312, 12883891
MAR12750: biliary excretion of ibuprofen from hepatocytes | ATP [cytosol] + H2O [cytosol] + ibuprofen-S [cytosol] → ADP [cytosol] + H+ [cytosol] + Pi [cytosol] + ibuprofen-S [extracellular] | several | - | - | 20032540
MAR12752: passive diffusion of ibuprofen_S | ibuprofen-S [extracellular] ⇌ ibuprofen-S [cytosol] | several | - | - | 20726987
MAR12956: IBUP_Sitr | ibuprofen-S [cytosol] ⇌ ibuprofen-S [endoplasmic reticulum] | several | - | - | -
MAR12737: thioesterification of ibuprofen_R in hepatocytes | ATP + CoA + ibuprofen-R → AMP + PPi + ibuprofen-CoA-R form | cytosol | 6.2.1.3 | V3C99_002871 | 10725307, 1859831, 8381432, 18988084
MAR12741: chiral conversion of R to S form of iburpofen in hepatocytes | ibuprofen-CoA-R form ⇌ ibuprofen-CoA-S form | cytosol | 5.1.99.4 | V3C99_007607 | 8381432, 19949916
MAR12744: hydrolysis of ibuprofen-CoA in hepatocytes | H2O + ibuprofen-CoA-S form → CoA + H+ + ibuprofen-S | cytosol | 3.1.2.2, 3.1.2.27, 3.1.2.- | V3C99_017659 | 9299485
MAR12745: taurine conjugation of S-ibuprofen | taurine + ibuprofen-CoA-S form → CoA + H+ + taurine conjugate of S-ibuprofen | cytosol | - | - | -
MAR12853: release of taurine conjugate of S-ibuprofen into hepatic vein | taurine conjugate of S-ibuprofen [cytosol] ⇌ taurine conjugate of S-ibuprofen [extracellular] | several | - | - | 9515184
MAR12743: passive diffusion of ibuprofen_R | ibuprofen-R [extracellular] ⇌ ibuprofen-R [cytosol] | several | - | - | 20726987
MAR12955: IBUP_Ritr | ibuprofen-R [cytosol] ⇌ ibuprofen-R [endoplasmic reticulum] | several | - | - | -
MAR12755: uptake of Losartan-E3174 into hepatocytes via diffusion | Losartan-E3174/ losartan-M6 [extracellular] ⇌ Losartan-E3174/ losartan-M6 [cytosol] | several | - | - | 16029066
MAR12757: uptake of Losartan-E3174 into hepatocytes | chloride [cytosol] + Losartan-E3174/ losartan-M6 [extracellular] ⇌ chloride [extracellular] + Losartan-E3174/ losartan-M6 [cytosol] | several | - | - | 12024214
MAR12771: uptake of Losartan-N2-glucuronide / Losartan-M7 into hepatocytes | chloride [cytosol] + Losartan-N2-glucuronide / Losartan-M7 [extracellular] ⇌ chloride [extracellular] + Losartan-N2-glucuronide / Losartan-M7 [cytosol] | several | - | - | 12024214
MAR12772: uptake of losartan via antiport into enterocytes | chloride [cytosol] + Losartan [extracellular] ⇌ chloride [extracellular] + Losartan [cytosol] | several | - | - | 12024214
MAR12859: efflux of Torasemide-M1 into hepatic vein | chloride [extracellular] + Torasemide-M1 [cytosol] ⇌ chloride [cytosol] + Torasemide-M1 [extracellular] | several | - | - | 9474471
MAR12861: efflux of Torasemide-M3 into hepatic vein | chloride [extracellular] + Torasemide-M3 [cytosol] ⇌ chloride [cytosol] + Torasemide-M3 [extracellular] | several | - | - | 9474471
MAR12863: efflux of Torasemide-M5 into hepatic vein | chloride [extracellular] + Torasemide-M5 [cytosol] ⇌ chloride [cytosol] + Torasemide-M5 [extracellular] | several | - | - | 9474471
MAR12866: efflux of Torasemide into hepatic vein | chloride [extracellular] + Torasemide [cytosol] ⇌ chloride [cytosol] + Torasemide [extracellular] | several | - | - | 9474471
MAR12865: uptake of torasemide into enterocytes via antiport | HCO3- [cytosol] + Torasemide [extracellular] ⇌ HCO3- [extracellular] + Torasemide [cytosol] | several | - | - | -
MAR12868: uptake of torasemide into enterocytes via diffusion | Torasemide [extracellular] ⇌ Torasemide [cytosol] | several | - | - | -
MAR12986: TMDitr | Torasemide [cytosol] ⇌ Torasemide [endoplasmic reticulum] | several | - | - | -
MAR12862: hydroxylation of torasemide to torasemide-M3 in hepatocytes | H+ + NADPH + O2 + Torasemide → H2O + NADP+ + Torasemide-M3 | endoplasmic reticulum | - | - | 7891318, 9474471, 15592327, 16969365, 19442083
MAR12988: TMDM3itr | Torasemide-M3 [cytosol] ⇌ Torasemide-M3 [endoplasmic reticulum] | several | - | - | -
MAR12760: efflux of losartan by P-gp from the enterocytes into lumen | ATP [cytosol] + H2O [cytosol] + Losartan [cytosol] → ADP [cytosol] + H+ [cytosol] + Pi [cytosol] + Losartan [extracellular] | several | 3.6.3.44 | V3C99_006669 | 20103563
MAR12773: uptake of losartan via diffusion into enterocytes | Losartan [extracellular] ⇌ Losartan [cytosol] | several | - | - | 10725273, 18824524
MAR12959: LSTNitr | Losartan [cytosol] ⇌ Losartan [endoplasmic reticulum] | several | - | - | -
MAR12769: uptake of Losartan-N2-glucuronide / Losartan-M7 into hepatocytes via diffusion | Losartan-N2-glucuronide / Losartan-M7 [extracellular] ⇌ Losartan-N2-glucuronide / Losartan-M7 [cytosol] | several | - | - | 16029066
MAR12964: LSTNM7itr | Losartan-N2-glucuronide / Losartan-M7 [endoplasmic reticulum] ⇌ Losartan-N2-glucuronide / Losartan-M7 [cytosol] | several | - | - | -
MAR13016: LST4EXPitr | Losartan-E3174/ losartan-M6 [endoplasmic reticulum] ⇌ Losartan-E3174/ losartan-M6 [cytosol] | several | - | - | -
MAR12759: efflux of Losartan-N1-glucuronide into hepatic vein | Losartan-N1-glucuronide [cytosol] ⇌ Losartan-N1-glucuronide [extracellular] | several | - | - | 9918907, 16029066, 9518174, 1352222
MAR12762: efflux of Losartan-M1 into hepatic vein | Losartan-M1 [cytosol] ⇌ Losartan-M1 [extracellular] | several | - | - | 9918907, 16029066, 9518174, 1352222
MAR12764: efflux of Losartan-M2 into hepatic vein | Losartan-M2 [cytosol] ⇌ Losartan-M2 [extracellular] | several | - | - | 9918907, 16029066, 9518174, 1352222
MAR12765: glucuronidation of losartan-M6 to losartan-M4 in hepatocytes | UDP-glucuronate + Losartan-E3174/ losartan-M6 → UDP + Losartan-M4 (glucuronide derivative) | endoplasmic reticulum | - | - | 16029066, 1352222, 18378273
MAR12962: LSTNM4itr | Losartan-M4 (glucuronide derivative) [cytosol] ⇌ Losartan-M4 (glucuronide derivative) [endoplasmic reticulum] | several | - | - | -
MAR12766: efflux of Losartan-M4 (glucuronide derivative) into hepatic vein | Losartan-M4 (glucuronide derivative) [cytosol] ⇌ Losartan-M4 (glucuronide derivative) [extracellular] | several | - | - | 9918907, 16029066, 9518174, 1352222
MAR12768: efflux of Losartan-M5 into hepatic vein | Losartan-M5 [cytosol] ⇌ Losartan-M5 [extracellular] | several | - | - | 9918907, 16029066, 9518174, 1352222
MAR12801: oxidation of nifepine to nitropyridine metabolite in hepatocytes | NADP+ + nifedipine → H+ + NADPH + Nitropyridine metabolite of nifedipine | cytosol | - | - | 3203042, 12814972, 3609112
MAR12799: exit of nitropyridine metabolite of nifedipine into portal vein | Nitropyridine metabolite of nifedipine [cytosol] ⇌ Nitropyridine metabolite of nifedipine [extracellular] | several | - | - | 3203042
MAR12971: NFDNPYitr | Nitropyridine metabolite of nifedipine [cytosol] ⇌ Nitropyridine metabolite of nifedipine [endoplasmic reticulum] | several | - | - | -
MAR12796: demethylation of nitropyridine metabolite of nifedipine in hepatocytes | SAH + Nitropyridine metabolite of nifedipine → SAM + acid metabolite of nifedipine | endoplasmic reticulum | - | - | 3203042, 12814972, 3609112
MAR12999: NFDACitr | acid metabolite of nifedipine [endoplasmic reticulum] ⇌ acid metabolite of nifedipine [cytosol] | several | - | - | -
MAR12795: exit of acid metabolite of nifedipine into portal vein | acid metabolite of nifedipine [cytosol] ⇌ acid metabolite of nifedipine [extracellular] | several | - | - | 3203042
MAR12813: spontaneous conversion of glucuronide to lactone form of pitavastatin in hepatocytes | pitavastatin-glucuronide → 2 glucuronate + pitavastatin-lactone | endoplasmic reticulum | - | - | 12519692, 15801541, 11950779
MAR12818: hydrolysis of latone to free acid form of pitavastatin in hepatocytes | 2 H2O + pitavastatin-lactone → 2 H+ + pitavastatin | endoplasmic reticulum | 3.1.1.2 | V3C99_006365 | 12519692, 15801541, 11950779
MAR13021: PTVSTitr | pitavastatin [cytosol] ⇌ pitavastatin [endoplasmic reticulum] | several | - | - | -
MAR12974: PTVSTLACitr | pitavastatin-lactone [endoplasmic reticulum] ⇌ pitavastatin-lactone [cytosol] | several | - | - | -
MAR12814: exit of pravastatin-lactone into hepatic vein | pitavastatin-lactone [cytosol] ⇌ pitavastatin-lactone [extracellular] | several | - | - | 12519692, 22356292
MAR12819: efflux of pitavastatin from enterocytes into portal blood | pitavastatin [cytosol] ⇌ pitavastatin [extracellular] | several | - | - | 17721009, 17657716, 17086094
MAR12832: conversion of lactone to open acid form of rosuvastatin | 2 H2O + rosuvastatin-5S-lactone → 2 H+ + rosuvastatin | cytosol | 3.1.1.81 | V3C99_006365 | 14693307, 11256847, 22108655, 11950779, 15801541
MAR12834: exit of rosuvastatin into hepatic vein | rosuvastatin [cytosol] ⇌ rosuvastatin [extracellular] | several | - | - | 11256847, 14693307
MAR13018: RSVitr | rosuvastatin [cytosol] ⇌ rosuvastatin [endoplasmic reticulum] | several | - | - | -
MAR12829: glucuronidation of rosuvastatin in hepatocytes | 2 UDP-glucuronate + rosuvastatin → 2 UDP + rosuvastatin-glucuronide | endoplasmic reticulum | - | - | 14693307, 11256847, 22108655
MAR12830: spontaneous conversion to rosuvastatin-5S-lactone in hepatocytes | rosuvastatin-glucuronide → 2 glucuronate + rosuvastatin-5S-lactone | endoplasmic reticulum | - | - | 14693307, 11256847, 22108655, 11950779, 15801541
MAR12981: RSVLACitr | rosuvastatin-5S-lactone [cytosol] ⇌ rosuvastatin-5S-lactone [endoplasmic reticulum] | several | - | - | -
MAR12833: beta-glucuronidase of rosuvastatin-glucuronide in hepatocytes | 2 H2O + rosuvastatin-glucuronide → 2 glucuronate + 2 H+ + rosuvastatin | endoplasmic reticulum | - | - | 14693307, 11256847, 22108655, 11950779, 15801541
MAR12839: beta-glucuronidation of simvastatin-acyl-glucuronide to simvastatin dihydroxy acid form | H2O + simvastatin-acyl-glucuronide → glucuronate + H+ + simvastatin dihydroxy acid form | endoplasmic reticulum | 3.2.1.31 | V3C99_003803 | 11950779
MAR13020: SMVACIDitr | simvastatin dihydroxy acid form [cytosol] ⇌ simvastatin dihydroxy acid form [endoplasmic reticulum] | several | - | - | -
MAR12842: spontaneous conversion of glucuronide to lactone form of simvastatin | simvastatin-acyl-glucuronide → glucuronate + simvastatin lactone form | endoplasmic reticulum | - | - | 11950779
MAR13012: SMVitr | simvastatin lactone form [cytosol] ⇌ simvastatin lactone form [endoplasmic reticulum] | several | - | - | -
MAR12850: efflux of acetaminophen-sulphate into hepatic vein | ATP [cytosol] + H2O [cytosol] + sulphate-conjugate-acetaminophen [cytosol] → ADP [cytosol] + H+ [cytosol] + Pi [cytosol] + sulphate-conjugate-acetaminophen [extracellular] | several | - | V3C99_008832 | 17640958
MAR12854: threo isomer formation of fluvastatin | fluvastatin → threo-isomer of fluvastain | cytosol | - | - | 8104114
MAR12855: exit of threo-isomer of fluvastain into hepatic vein for excretion in urine | threo-isomer of fluvastain [cytosol] ⇌ threo-isomer of fluvastain [extracellular] | several | - | - | 8104114, 11368292
MAR12872: efflux of thiomethyl-sulphoxide-acetaminophen-glucuronide into hepatic vein | ATP [cytosol] + H2O [cytosol] + thiomethyl-sulphoxide-acetaminophen-glucuronide [cytosol] → ADP [cytosol] + H+ [cytosol] + Pi [cytosol] + thiomethyl-sulphoxide-acetaminophen-glucuronide [extracellular] | several | - | - | 1026559, 11215692
MAR12876: 12HTACRitr | 12-HT or M-VI, 12-hydroxy tacrolimus [endoplasmic reticulum] ⇌ 12-HT or M-VI, 12-hydroxy tacrolimus [cytosol] | several | - | - | -